DNA damage response > DNA-protein crosslink (DPC) repair > tyrosyl-DNA phosphodiesterase (TDP1)
Marchantia polymorpha, MapMan bin assignment (MapMan store resource 538)

Identifier: 14.10.1
Parent bin: DNA damage response > DNA-protein crosslink (DPC) repair

Genes assigned to this bin (1):
- mapoly0129s0047
